MapMan bin: Amino acid metabolism > degradation > arginine > urease accessory protein activities > urease accessory protein (ureF)
Species: Zea mays
Database: MapMan bin assignment (PLAZA 5.0)
Identifier: 4.2.1.3.2
Parent bin: Amino acid metabolism > degradation > arginine > urease accessory protein activities

Genes assigned to this bin (1):
- LOC100280793 (urease accessory protein F)
